Chlorophyll biosynthesis in Arabis alpina

Class: Porphyrin-containing compound metabolism. Proteins placed by automatic annotation (unreviewed entries).

Member: protochlorophyllide reductase (EC 1.3.1.33). Genes: AALP_Aa8g325700 (A0A087GAY4), AALP_Aa1g030000 (A0A087HKQ9)
  chlorophyllide a + NADP(+) = protochlorophyllide a + NADPH + H(+) [RHEA:11132]
Member: magnesium chelatase (EC 6.6.1.1). Genes: AALP_Aa7g007400 (A0A087GF69), AALP_Aa6g121400 (A0A087GNQ3), AALP_Aa1g089000 (A0A087HM19)
  protoporphyrin IX + Mg(2+) + ATP + H2O = Mg-protoporphyrin IX + ADP + phosphate + 3 H(+) [RHEA:13961]
Member: glutamate-1-semialdehyde 2,1-aminomutase (EC 5.4.3.8). Genes: AALP_Aa8g463600 (A0A087GDT4)
  (S)-4-amino-5-oxopentanoate = 5-aminolevulinate [RHEA:14265]
Member: isopentenyl-diphosphate Delta-isomerase (EC 5.3.3.2). Genes: AALP_Aa8g174400 (A0A087G7M9), AALP_Aa3g016700 (A0A087H6E3)
  isopentenyl diphosphate = dimethylallyl diphosphate [RHEA:23284]
Member: magnesium-protoporphyrin IX monomethyl ester (oxidative) cyclase (EC 1.14.13.81). Genes: AALP_Aa5g212300 (A0A087GYH6)
  Mg-protoporphyrin IX 13-monomethyl ester + 3 NADPH + 3 O2 + 2 H(+) = 3,8-divinyl protochlorophyllide a + 3 NADP(+) + 5 H2O [RHEA:33235]
